Cul3
Organism: Mus musculus (translated from human by orthology)
Evidence: text mining, prediction, high-throughput screens or automatic expansion of pathway diagrams; not curated as such by hand
Identifier: Q9JLV5
Protein name: Cullin-3

Text-mined or predicted regulation:
1. Gsk3b (Glycogen synthase kinase-3 beta) acts on Cul3 [NetworKIN; PMID 17570479]
2. Mapk8 acts on Cul3 [NetworKIN; PMID 17570479]
3. Nfe2l2 (Nuclear factor erythroid 2-related factor 2) induces transcription of Cul3 [ExTRI; PMID 20452971, 21793854]
4. E2f4 (Transcription factor E2F4) regulates transcription of Cul3 [HTRIdb, PAZAR, DoRothEA confidence D; PMID 17531812]
5. Transcription factors without a cited paper, each regulates transcription of Cul3: Bcl6, E2f7, Etv4, Gtf2b, Tp73, Zfx [ReMap, DoRothEA confidence D]; Ctcf [ARACNe-GTEx, PAZAR, DoRothEA confidence D]; Egr1, Ets1, Fos, Foxa1, Gata3, Spi1, Stat1, Tfap2c, Znf263 [PAZAR, DoRothEA confidence D]; Foxp1 [PAZAR, ReMap, DoRothEA confidence B]; Zbtb33 [ARACNe-GTEx, HOCOMOCO, JASPAR, ReMap, DoRothEA confidence B]
6. Phosphorylation at Ser737 by Gsk3b [KEA; PMID 17570479]; Mapk8 [KEA; PMID 17570479]